MapMan bin: Phytohormone action > signalling peptides > NCRP (non-cysteine-rich-peptide) category > IDL-peptide activity > IDA/IDL-peptide receptor (HAESA)
Species: Erigeron canadensis
Database: MapMan bin assignment (PLAZA 5.0)
Identifier: 11.10.1.5.2
Parent bin: Phytohormone action > signalling peptides > NCRP (non-cysteine-rich-peptide) category > IDL-peptide activity

Genes assigned to this bin (2):
- ECA233G3851
- ECA236G0801
